Glycerolipid metabolism in Vescimonas coprocola
Subsystem of 2714355.3 (emmamglass/ProbioticsAndWomensHealth), a genome-scale metabolic model of Vescimonas coprocola. It holds 6 reactions and 10 genes.
The model file names no subsystems; reactions are grouped by the subsystem or pathway that their identifiers have in BiGG, VMH, KEGG or MetaCyc, so a group may be only a fragment of its pathway.
Gene identifiers with a prefix, such as obj:EIO64_07390, appear to be sequence matches in KEGG and can belong to other species.

1. ATP:1,2-diacylglycerol 3-phosphotransferase, EC 2.7.1.107
   1,2-Diacyl-sn-glycerol + ATP <-> 1,2-diacyl-sn-glycerol 3-phosphate + ADP + H+  (cytosol)
   Genes: obj:EIO64_07390 or hsd:SD1D_0562 or aoc:Aocu_03110

2. UDPglucose:1,2-diacylglycerol 3-D-glucosyltransferase, EC 2.4.1.157, 2.4.1.336
   UDP-glucose + 1,2-Diacyl-sn-glycerol <-> Glcbeta1->3acyl2Gro + UDP  (cytosol)
   Genes: blau:DQQ01_04020 or bln:Blon_0543 or rho:RHOM_01200

3. Diglucosyl diacylglycerol synthase, EC 2.4.1.-, 2.4.1.315
   Glcbeta1->3acyl2Gro + UDP-glucose <-> Diglucosyl-diacylglycerol + UDP  (cytosol)
   Genes: blau:DQQ01_04020 or rho:RHOM_01200

4. Monoacylglycerol Acylhydrolase, EC 3.1.1.23, 3.1.1.79
   Glyceride + H2O <-> Carboxylic acid + H+ + Glycerol  (cytosol)
   Genes: rhw:BFN03_00240 or mmt:Metme_2082

5. ATP:glycerol 3-phosphotransferase, EC 2.7.1.30
   ATP + Glycerol <-> ADP + H+ + Glycerol-3-phosphate  (cytosol)
   Genes: obj:EIO64_05915

6. Sn-Glycerol-3-Phosphate Phosphohydrolase, EC 3.1.3.21
   Glycerol-3-phosphate + H2O -> Glycerol + Phosphate  (cytosol)
   Genes: dca:Desca_2710